L-lysine biosynthesis via DAP pathway in Listeria booriae

Class: Amino-acid biosynthesis. Proteins placed by automatic annotation (unreviewed entries).

Sub-pathway: (S)-tetrahydrodipicolinate from L-aspartate
Step 1 of 4: aspartate kinase (EC 2.7.2.4). Genes: EP57_06630 (A0A099W9Y5), EP57_07700 (A0A099WAG6)
  L-aspartate + ATP = 4-phospho-L-aspartate + ADP [RHEA:23776]
Step 2 of 4: aspartate-semialdehyde dehydrogenase (EC 1.2.1.11). Genes: asd (EP57_06625, A0A099WBR2)
  L-aspartate 4-semialdehyde + phosphate + NADP(+) = 4-phospho-L-aspartate + NADPH + H(+) [RHEA:24284]
Step 3 of 4: 4-hydroxy-tetrahydrodipicolinate synthase (EC 4.3.3.7). Genes: dapA (EP57_06635, A0A099W953)
  L-aspartate 4-semialdehyde + pyruvate = (2S,4S)-4-hydroxy-2,3,4,5-tetrahydrodipicolinate + H2O + H(+) [RHEA:34171]
Step 4 of 4: 4-hydroxy-tetrahydrodipicolinate reductase (EC 1.17.1.8). Genes: dapB (EP57_08635, A0A099W6K1)
  (S)-2,3,4,5-tetrahydrodipicolinate + NADP(+) + H2O = (2S,4S)-4-hydroxy-2,3,4,5-tetrahydrodipicolinate + NADPH + H(+) [RHEA:35331]
  (S)-2,3,4,5-tetrahydrodipicolinate + NAD(+) + H2O = (2S,4S)-4-hydroxy-2,3,4,5-tetrahydrodipicolinate + NADH + H(+) [RHEA:35323]

Sub-pathway: LL-2,6-diaminopimelate from (S)-tetrahydrodipicolinate (acetylase route)
Step 1 of 3: tetrahydrodipicolinate N-acetyltransferase (EC 2.3.1.89). Genes: dapH (EP57_10755, A0A099W3E9)
  (S)-2,3,4,5-tetrahydrodipicolinate + acetyl-CoA + H2O = L-2-acetamido-6-oxoheptanedioate + CoA [RHEA:13085]
Step 3 of 3: N-acetyldiaminopimelate deacetylase (EC 3.5.1.47). Genes: EP57_10760 (A0A099W8D5)
  N-acetyl-(2S,6S)-2,6-diaminopimelate + H2O = (2S,6S)-2,6-diaminopimelate + acetate [RHEA:20405]

Sub-pathway: DL-2,6-diaminopimelate from LL-2,6-diaminopimelate
Step 1 of 1: diaminopimelate epimerase (EC 5.1.1.7). Genes: dapF (EP57_09060, A0A099W986)
  (2S,6S)-2,6-diaminopimelate = meso-2,6-diaminopimelate [RHEA:15393]

Sub-pathway: L-lysine from DL-2,6-diaminopimelate
Step 1 of 1: diaminopimelate decarboxylase (EC 4.1.1.20). Genes: lysA (EP57_08870, A0A099W4F7)
  meso-2,6-diaminopimelate + H(+) = L-lysine + CO2 [RHEA:15101]
